Organism: Pyrobaculum arsenaticum. Proteins placed by automatic annotation (unreviewed entries).

Member: fructose-bisphosphatase (EC 3.1.3.11); fructose-bisphosphate aldolase (EC 4.1.2.13). Genes: fbp (HC235_07305, A0A7L4PAI9)
  beta-D-fructose 1,6-bisphosphate + H2O = beta-D-fructose 6-phosphate + phosphate [RHEA:11064]
  beta-D-fructose 1,6-bisphosphate = D-glyceraldehyde 3-phosphate + dihydroxyacetone phosphate [RHEA:14729]
Member: pyruvate, water dikinase (EC 2.7.9.2). Genes: ppsA (HC235_04785, A0A7L4P9H9)
  pyruvate + ATP + H2O = phosphoenolpyruvate + AMP + phosphate + 2 H(+) [RHEA:11364]
Member: triose-phosphate isomerase (EC 5.3.1.1). Genes: tpiA (HC235_02515, A0A7L4P9N9)
  D-glyceraldehyde 3-phosphate = dihydroxyacetone phosphate [RHEA:18585]

Pathway: gluconeogenesis (carbohydrate biosynthesis) in Pyrobaculum arsenaticum.
